Nucleotide metabolism > deoxynucleotides
Calamus simplicifolius, MapMan bin assignment (PLAZA 5.0)

Identifier: 6.3
Parent bin: Nucleotide metabolism
Child terms with annotated genes: Nucleotide metabolism > deoxynucleotides > biosynthesis (9); Nucleotide metabolism > deoxynucleotides > salvage pathway (10); Nucleotide metabolism > deoxynucleotides > catabolism (9)

Nucleotide metabolism > deoxynucleotides > biosynthesis (9):
CALSI_Maker00042903 CALSI_Maker00014883 CALSI_Maker00044801 CALSI_Maker00019743 CALSI_Maker00038115 CALSI_Maker00038118 CALSI_Maker00038630 CALSI_Maker00032877 CALSI_Maker00038592

Nucleotide metabolism > deoxynucleotides > salvage pathway (10):
CALSI_Maker00003216 CALSI_Maker00010681 CALSI_Maker00015750 CALSI_Maker00023507 CALSI_Maker00023567 CALSI_Maker00026789 CALSI_Maker00026981 CALSI_Maker00027466 CALSI_Maker00033220 CALSI_Maker00049969

Nucleotide metabolism > deoxynucleotides > catabolism (9):
CALSI_Maker00006481, CALSI_Maker00018264, CALSI_Maker00018267, CALSI_Maker00028465, CALSI_Maker00028478, CALSI_Maker00032678, CALSI_Maker00040479, CALSI_Maker00040713, CALSI_Maker00050356
